Organism: Paecilomyces variotii. Proteins placed by automatic annotation (unreviewed entries).

Member: sphingolipid 4-desaturase (EC 1.14.19.17). Genes: C8Q69DRAFT_455176 (A0A443HZY1)
  an N-acylsphinganine + 2 Fe(II)-[cytochrome b5] + O2 + 2 H(+) = an N-acylsphing-4-enine + 2 Fe(III)-[cytochrome b5] + 2 H2O [RHEA:46544]
Other members. Genes: C8Q69DRAFT_237491 (A0A443HWP9), C8Q69DRAFT_484842 (A0A443I897), C8Q69DRAFT_57042 (A0A443I8F9)

Pathway: sphingolipid metabolism (lipid metabolism) in Paecilomyces variotii.
